Plant hormone signal transduction - Zea mays (maize) (part 1 of 2)
KEGG pathway zma04075
Organism: Zea mays (maize) (Eukaryotes > Plants > Monocots > Grass family)
Projected from a reference pathway through KEGG orthologs, so not all of it need apply to this organism.
Class: Environmental Information Processing > Signal transduction

## Interactions and regulation (reference wiring, genes placed by orthology)
- Indole-3-acetate is linked to 103635896 [TIR1] group (103635896 [TIR1], 100216731 [AFB2_3], 100278846 [AFB2_3], 100281739 [AFB2_3]) and the complex of 100192365 [TMK] group (100192365 [TMK], 103625941 [TMK], 103643907 [TMK], 103647995 [TMK], 103652907 [TMK]) + 103640975 [ABP] group (103640975 [ABP], 118471935 [ABP], 118473544 [ABP], 542232 [ABP], 542294 [ABP]) (relation type not given).
- 103635896 [TIR1] group inhibits 100191581 [IAA] group (100191581 [IAA], 100192924 [IAA], 100193444 [IAA], 100193994 [IAA], 100194253 [IAA], 100216870 [IAA], 100272504 [IAA], 100272577 [IAA], 100273242 [IAA], 100273821 [IAA], 100274141 [IAA], 100274569 [IAA], 100274580 [IAA], 100279375 [IAA], 100280600 [IAA], 100280783 [IAA], 100281448 [IAA], 100282670 [IAA], 100283352 [IAA], 100283579 [IAA], 100283620 [IAA], 100284259 [IAA], 100284262 [IAA], 100284398 [IAA], 100284944 [IAA], 100285207 [IAA], 100285214 [IAA], 100286028 [IAA], 100304074 [IAA], 100381959 [IAA], 100384587 [IAA], 103631518 [IAA], 103634643 [IAA], 103642379 [IAA], 103650054 [IAA], 103652898 [IAA], 107522023 [IAA]) by ubiquitination.
- 100191581 [IAA] group dissociates from 100191784 [ARF] group (100191784 [ARF], 100194200 [ARF], 100272511 [ARF], 100273501 [ARF], 100273544 [ARF], 100274564 [ARF], 100274571 [ARF], 100280136 [ARF], 100285977 [ARF], 100304210 [ARF], 100382863 [ARF], 100383168 [ARF], 100383196 [ARF], 100383226 [ARF], 100384045 [ARF], 100384328 [ARF], 100384553 [ARF], 100502387 [ARF], 100502393 [ARF], 100502480 [ARF], 103630727 [ARF], 103641851 [ARF], 103642166 [ARF], 103646418 [ARF], 103653810 [ARF]).
- 100191784 [ARF] group induces expression of 100191581 [IAA] group, 100193303 [GH3] group (100193303 [GH3], 100280297 [GH3], 100280445 [GH3], 100285387 [GH3], 100383126 [GH3], 100384080 [GH3], 103633549 [GH3], 103648032 [GH3], 103649563 [GH3], 103651132 [GH3], 107275219 [GH3]) and 100191931 [SAUR] group (100191931 [SAUR], 100193999 [SAUR], 100217138 [SAUR], 100280474 [SAUR], 100280805 [SAUR], 100280867 [SAUR], 100281003 [SAUR], 100281007 [SAUR], 100281845 [SAUR], 100281944 [SAUR], 100282558 [SAUR], 100283200 [SAUR], 100283813 [SAUR], 100284025 [SAUR], 100284202 [SAUR], 100284388 [SAUR], 100284793 [SAUR], 100285284 [SAUR], 100285599 [SAUR], 100285630 [SAUR], 100286042 [SAUR], 100381449 [SAUR], 100382171 [SAUR], 103626407 [SAUR], 103626666 [SAUR], 103626763 [SAUR], 103627198 [SAUR], 103627479 [SAUR], 103627798 [SAUR], 103632809 [SAUR], 103633154 [SAUR], 103637507 [SAUR], 103637951 [SAUR], 103638883 [SAUR], 103640641 [SAUR], 103642058 [SAUR], 103642161 [SAUR], 103642287 [SAUR], 103643117 [SAUR], 103643781 [SAUR], 103645514 [SAUR], 103645515 [SAUR], 103645804 [SAUR], 103645805 [SAUR], 103646147 [SAUR], 103646211 [SAUR], 103646803 [SAUR], 103647454 [SAUR], 103647576 [SAUR], 103647636 [SAUR], 103653123 [SAUR], 103653849 [SAUR], 103654889 [SAUR], 103654922 [SAUR], 107436075 [SAUR], 107546748 [SAUR], 109939432 [SAUR], 109939618 [SAUR], 109941937 [SAUR], 109942188 [SAUR], 109944068 [SAUR], 109945306 [SAUR], 109945452 [SAUR], 110017796 [SAUR], 542427 [SAUR]).
- 100192365 [TMK] group activates mha2 group (mha2, 100216710 [PMA1], 100383137 [PMA1], 100383411 [PMA1], 100383860 [PMA1], 100383904 [PMA1], 100501185 [PMA1], 100502231 [PMA1], 103629702 [PMA1], 103630585 [PMA1], 103631462 [PMA1], 103632998 [PMA1], 103638716 [PMA1], 542052 [PMA1], 542303 [PMA1]), 100191581 [IAA] group and 100281486 [MKK4_5]/100383746 [MKK4_5]/109946070 [MKK4_5] by phosphorylation.
- 100192365 [TMK] group inhibits 100193435 [TAA1] group (100193435 [TAA1], 100272716 [TAA1], 100285505 [TAA1], 103634861 [TAA1], 103649700 [TAA1]) and 100192073 [PP2C] group (100192073 [PP2C], 100273512 [PP2C], 100279578 [PP2C], 100281468 [PP2C], 100282657 [PP2C], 100283932 [PP2C], 100285223 [PP2C], 100381549 [PP2C], 100381666 [PP2C], 103630796 [PP2C], 103635987 [PP2C], 103636504 [PP2C], 103641516 [PP2C], 103646787 [PP2C], 103647370 [PP2C], 109941434 [PP2C]) by phosphorylation.
- 100281486 [MKK4_5]/100383746 [MKK4_5]/109946070 [MKK4_5] activates 100272353 [MPK3] group (100272353 [MPK3], 103639280 [MPK3], 100286386 [MPK6], 541618 [MPK6]) by phosphorylation.
- Zeatin/N6-(Delta2-Isopentenyl)-adenine/Dihydrozeatin is linked to 541641 [AHK2_3_4] group (541641 [AHK2_3_4], 541642 [AHK2_3_4], 732762 [AHK2_3_4], 732835 [AHK2_3_4]) (relation type not given).
- 541641 [AHK2_3_4] group activates 100217045 [AHP] group (100217045 [AHP], 100281022 [AHP], 103630112 [AHP], 103644424 [AHP], 541625 [AHP], 542586 [AHP], 542596 [AHP]) by phosphorylation.
- 100217045 [AHP] group activates 100191412 [ARR-B] group (100191412 [ARR-B], 100285939 [ARR-B], 103629724 [ARR-B], 103636390 [ARR-B], 103638799 [ARR-B], 541636 [ARR-B], 541638 [ARR-B], 541639 [ARR-B]) by phosphorylation.
- 100191412 [ARR-B] group induces expression of 100191253 [ARR-A] group (100191253 [ARR-A], 100217235 [ARR-A], 100273679 [ARR-A], 100283359 [ARR-A], 103628703 [ARR-A], 103631080 [ARR-A], 103631456 [ARR-A], 103633965 [ARR-A], 103634255 [ARR-A], 103637146 [ARR-A], 103637338 [ARR-A], 103640377 [ARR-A], 103643345 [ARR-A], 103644668 [ARR-A], 103645427 [ARR-A], 103652180 [ARR-A], 103652497 [ARR-A], 103653387 [ARR-A], 103655238 [ARR-A], 109940545 [ARR-A], 109941898 [ARR-A], 109945203 [ARR-A], 109945690 [ARR-A], 541613 [ARR-A], 541624 [ARR-A], 541629 [ARR-A], 541630 [ARR-A], 541632 [ARR-A], 541633 [ARR-A]).
- Gibberellin A1/Gibberellin A4 is linked to 103630348 [GID1] (relation type not given).
- 103630348 [GID1] activates 100127531 [DELLA]/100191728 [DELLA]/103650192 [DELLA].
- 100127531 [DELLA]/100191728 [DELLA]/103650192 [DELLA] dissociates from 100272925 [PIF] group (100272925 [PIF], 100280260 [PIF], 100280552 [PIF], 100281419 [PIF], 100384229 [PIF], 103633058 [PIF], 103636724 [PIF], 103637653 [PIF], 103654692 [PIF], 100279991 [PIF3], 100382453 [PIF3], 103641361 [PIF3]) and 100193167 [SPT]/100216625 [SPT].
- 100272925 [PIF] group represses expression of 100191563 [GATA21_22]/103627102 [GATA21_22].
- 100283034 [GID2]/103653681 [GID2] inhibits 100127531 [DELLA]/100191728 [DELLA]/103650192 [DELLA] by ubiquitination.
- Abscisate is linked to 100216590 [PYL] group (100216590 [PYL], 100272864 [PYL], 100273048 [PYL], 100273694 [PYL], 100274679 [PYL], 100280849 [PYL], 100281868 [PYL], 100284319 [PYL], 100382238 [PYL], 100383409 [PYL], 100383950 [PYL], 103634514 [PYL]) (relation type not given).
- 100216590 [PYL] group inhibits 100192073 [PP2C] group.
- 100192073 [PP2C] group inhibits gpm300 group (gpm300, 100191280 [SNRK2], 100191972 [SNRK2], 100191986 [SNRK2], 100192497 [SNRK2], 100193827 [SNRK2], 100216611 [SNRK2], 100216941 [SNRK2], 100274512 [SNRK2], 100281258 [SNRK2], 100283283 [SNRK2], 100384302 [SNRK2], 103636445 [SNRK2], 542190 [SNRK2]) by dephosphorylation.
- gpm300 group activates 100037791 [ABF] group (100037791 [ABF], 100191211 [ABF], 100191233 [ABF], 100193967 [ABF], 100216617 [ABF], 100216634 [ABF], 100279460 [ABF], 100280716 [ABF], 100283313 [ABF], 100283578 [ABF], 100283911 [ABF], 100284582 [ABF], 100285149 [ABF], 100501609 [ABF], 100502540 [ABF], 103636447 [ABF], 103637889 [ABF], 103643147 [ABF]).
- Ethylene is linked to 100126971 [ETR] group (100126971 [ETR], 100193682 [ETR], 100217201 [ETR], 103630068 [ETR], 103633258 [ETR], 103654108 [ETR], 103654807 [ETR], 541627 [ETR]) (relation type not given).
- 100194025 [EBF1_2] group (100194025 [EBF1_2], 100279520 [EBF1_2], 100279655 [EBF1_2], 100281166 [EBF1_2], 103649710 [EBF1_2]) inhibits 100216639 [EIN3] group (100216639 [EIN3], 100274454 [EIN3], 100279789 [EIN3], 100285594 [EIN3], 100285672 [EIN3], 103627330 [EIN3], 103633580 [EIN3], 103647946 [EIN3], 103653667 [EIN3]) by ubiquitination.
- 100216639 [EIN3] group activates 100191919 [ERF1]/100384381 [ERF1].
- Brassinolide is linked to 103636232 [BRI1]/103642983 [BRI1] (relation type not given).
- 103636232 [BRI1]/103642983 [BRI1] activates 100192644 [BSK] group (100192644 [BSK], 100273485 [BSK], 100278982 [BSK], 100280241 [BSK], 100282511 [BSK], 100282637 [BSK], 103637689 [BSK]) by phosphorylation.
- 103636232 [BRI1]/103642983 [BRI1] dissociates from 103632857 [BKI1].
- 100281486 [MKK4_5]/100383746 [MKK4_5]/109946070 [MKK4_5] activates 100286386 [MPK6]/541618 [MPK6] by phosphorylation.
- 100286386 [MPK6]/541618 [MPK6] indirectly activates 103649560 [EIN2].
- 103649560 [EIN2] activates 100216639 [EIN3] group.
- (-)-Jasmonoyl-L-isoleucine is linked to 100280173 [COI-1] group (100280173 [COI-1], 100281510 [COI-1], 100284059 [COI-1], 100382859 [COI-1], 100383088 [COI-1], 103638597 [COI-1]) (relation type not given).
- 100280173 [COI-1] group inhibits gpm925 group (gpm925, 100191257 [JAZ], 100273108 [JAZ], 100274370 [JAZ], 100275133 [JAZ], 100276383 [JAZ], 100276585 [JAZ], 100281912 [JAZ], 100282471 [JAZ], 100283151 [JAZ], 100284433 [JAZ], 100284541 [JAZ], 100284778 [JAZ], 100284979 [JAZ], 100285509 [JAZ], 100286212 [JAZ], 100383759 [JAZ], 100384222 [JAZ], 100384736 [JAZ], 103626102 [JAZ], 103633348 [JAZ], 103638584 [JAZ], 103643602 [JAZ], 103643992 [JAZ], 103647411 [JAZ], 103648809 [JAZ], 103651689 [JAZ], 103652103 [JAZ]) by ubiquitination.
- gpm925 group dissociates from 103638892 [MYC2]/541694 [MYC2].
- 100191610 [ASK6_7_9] group (100191610 [ASK6_7_9], 100192496 [ASK6_7_9], 100193185 [ASK6_7_9], 100282757 [ASK6_7_9], 100283610 [ASK6_7_9]) inhibits 100274111 [BZR1_2]/103633350 [BZR1_2] by phosphorylation.
- 100274111 [BZR1_2]/103633350 [BZR1_2] induces expression of 100285752 [CYCD3]/100502214 [CYCD3].
- Salicylate is linked to 100272726 [NPR1] group (100272726 [NPR1], 100281196 [NPR1], 100285744 [NPR1], 100384298 [NPR1], 103640657 [NPR1], 103647110 [NPR1], 103650745 [NPR1], 109946079 [NPR1]) (relation type not given).
- 100272726 [NPR1] group activates FEA4 group (FEA4, 100192007 [TGA], 100192658 [TGA], 100193779 [TGA], 100217305 [TGA], 100272950 [TGA], 100274089 [TGA], 100274148 [TGA], 100279481 [TGA], 100279873 [TGA], 100284557 [TGA], 100383078 [TGA], 100384496 [TGA], 100502433 [TGA], 103626859 [TGA], 103636459 [TGA], 103640762 [TGA], 109944035 [TGA], 541670 [TGA], 542407 [TGA], 542756 [TGA]).
- FEA4 group induces expression of PRMS group (PRMS, 103631918 [PR1], 103632200 [PR1], 103633658 [PR1], 103636577 [PR1], 103649392 [PR1], 542352 [PR1]).
- 100281314 [PSK] group (100281314 [PSK], 100282380 [PSK], 103639401 [PSK], 103648075 [PSK], 606469 [PSK]) activates the complex of 100272954 [PSKR1]/103627437 [PSKR1] + 100217114 [CALM] group (100217114 [CALM], 100281015 [CALM], 100285141 [CALM], 100285551 [CALM], 100381315 [CALM], 100381434 [CALM], 100502442 [CALM], 103634668 [CALM], 103635808 [CALM], 103637586 [CALM], 103639205 [CALM], 103639978 [CALM], 103644651 [CALM], 103649042 [CALM], 541661 [CALM], 542415 [CALM], 542420 [CALM], 542533 [CALM], 606468 [CALM]).
- 100272954 [PSKR1]/103627437 [PSKR1] activates 100192661 [CPK] group (100192661 [CPK], 100193514 [CPK], 100217278 [CPK], 100273840 [CPK], 100277352 [CPK], 100280531 [CPK], 100280693 [CPK], 100281687 [CPK], 100284681 [CPK], 100285166 [CPK], 100285607 [CPK], 100286149 [CPK], 100381559 [CPK], 100383301 [CPK], 100383313 [CPK], 100383602 [CPK], 100383682 [CPK], 100384476 [CPK], 100384477 [CPK], 100502082 [CPK], 101061019 [CPK], 103625819 [CPK], 103625979 [CPK], 103626108 [CPK], 103633012 [CPK], 103635404 [CPK], 103636213 [CPK], 103636568 [CPK], 103640839 [CPK], 103640876 [CPK], 103641008 [CPK], 103643377 [CPK], 103644148 [CPK], 103644473 [CPK], 103647581 [CPK], 103648263 [CPK], 103648992 [CPK], 103650380 [CPK], 103651095 [CPK], 103653932 [CPK], 103654421 [CPK], 541988 [CPK], 542224 [CPK], 542225 [CPK], 542226 [CPK], 542526 [CPK], 542703 [CPK], 542762 [CPK], 606407 [CPK], 732824 [CPK]).
- 100272954 [PSKR1]/103627437 [PSKR1] activates 100286178 [CNGC17]/103639734 [CNGC17] via 3',5'-Cyclic GMP.
- 100192661 [CPK] group activates 542214 [glnA] group (542214 [glnA], 542215 [glnA], 542400 [glnA], 542401 [glnA], 542520 [glnA], 542746 [glnA]) by phosphorylation.
- 100286178 [CNGC17]/103639734 [CNGC17] is linked to Potassium cation (relation type not given).
- 100286178 [CNGC17]/103639734 [CNGC17] activates 100217114 [CALM] group via Calcium cation.
- 100217114 [CALM] group activates 100037821 [YUCCA] group (100037821 [YUCCA], 100192827 [YUCCA], 100280444 [YUCCA], 100281459 [YUCCA], 100281570 [YUCCA], 100281864 [YUCCA], 100282971 [YUCCA], 100282977 [YUCCA], 100283420 [YUCCA], 100285486 [YUCCA], 103629142 [YUCCA], 103631751 [YUCCA], 103646858 [YUCCA], 103649553 [YUCCA], 103652869 [YUCCA], 103655123 [YUCCA], 109945481 [YUCCA]).
- 100272954 [PSKR1]/103627437 [PSKR1] binds mha2 group.
- mha2 group is linked to H+ (relation type not given).

## Genes
- 100037791: uncharacterized protein LOC100037791 [K14432]
- 100037821: flavin monooxygenase [K11816; EC 1.14.13.168]
- 100126971: ethylene receptor1-25 [K14509; EC 2.7.13.-]
- 100127531: DELLA protein DWARF8-like [K14494]
- 100191211: uncharacterized protein LOC100191211 [K14432]
- 100191233: uncharacterized protein LOC100191233 [K14432]
- 100191253: uncharacterized protein LOC100191253 [K14492]
- 100191257: Protein TIFY 10B [K13464]
- 100191280: putative snRK/SAPK family protein kinase [K14498; EC 2.7.11.1]
- 100191412: uncharacterized protein LOC100191412 [K14491]
- 100191442: uncharacterized protein LOC100191442 [K27628; EC 2.3.2.27]
- 100191563: uncharacterized protein LOC100191563 [K28360]
- 100191581: IAA17-auxin-responsive Aux/IAA family member [K14484]
- 100191610: uncharacterized protein LOC100191610 [K14502; EC 2.7.11.1]
- 100191728: DELLA protein DWARF8 [K14494]
- 100191784: uncharacterized protein LOC100191784 [K14486]
- 100191919: uncharacterized protein LOC100191919 [K14516]
- 100191931: SAUR56-auxin-responsive SAUR family member [K14488]
- 100191972: SnRK2.10 [K14498; EC 2.7.11.1]
- 100191986: uncharacterized protein LOC100191986 [K14498; EC 2.7.11.1]
- 100192007: uncharacterized protein LOC100192007 [K14431]
- 100192073: uncharacterized protein LOC100192073 [K14497; EC 3.1.3.16]
- 100192365: putative leucine-rich repeat protein kinase precursor [K00924; EC 2.7.11.1]
- 100192496: putative glycogen synthase kinase family protein [K14502; EC 2.7.11.1]
- 100192497: uncharacterized protein LOC100192497 isoform 2 [K14498; EC 2.7.11.1]
- 100192644: uncharacterized protein LOC100192644 [K14500; EC 2.7.11.1]
- 100192658: uncharacterized protein LOC100192658 [K14431]
- 100192661: uncharacterized protein LOC100192661 [K13412; EC 2.7.11.1]
- 100192827: Indole-3-pyruvate monooxygenase [K11816; EC 1.14.13.168]
- 100192924: uncharacterized protein LOC100192924 [K14484]
- 100193167: uncharacterized protein LOC100193167 [K28361]
- 100193185: putative glycogen synthase kinase family protein [K14502; EC 2.7.11.1]
- 100193303: uncharacterized protein LOC100193303 [K14487]
- 100193435: uncharacterized protein LOC100193435 precursor [K16903; EC 2.6.1.99]
- 100193444: uncharacterized protein LOC100193444 [K14484]
- 100193514: uncharacterized protein LOC100193514 [K13412; EC 2.7.11.1]
- 100193682: uncharacterized protein LOC100193682 precursor [K14509; EC 2.7.13.-]
- 100193702: uncharacterized protein LOC100193702 [K13946]
- 100193779: uncharacterized protein LOC100193779 [K14431]
- 100193827: uncharacterized protein LOC100193827 [K14498; EC 2.7.11.1]
- 100193967: uncharacterized protein LOC100193967 [K14432]
- 100193994: uncharacterized protein LOC100193994 [K14484]
- 100193999: SAUR52-auxin-responsive SAUR family member [K14488]
- 100194025: F-box family member [K14515]
- 100194200: uncharacterized protein LOC100194200 [K14486]
- 100194253: uncharacterized protein LOC100194253 [K14484]
- 100216590: uncharacterized protein LOC100216590 [K14496]
- 100216611: SnRK2.3 isoform 2 [K14498; EC 2.7.11.1]
- 100216617: uncharacterized protein LOC100216617 [K14432]
- 100216625: uncharacterized protein LOC100216625 [K28361]
- 100216634: uncharacterized protein LOC100216634 [K14432]
- 100216639: uncharacterized protein LOC100216639 [K14514]
- 100216710: uncharacterized protein LOC100216710 [K01535; EC 7.1.2.1]
- 100216731: Protein AUXIN SIGNALING F-BOX 3 [K27740]
- 100216870: uncharacterized protein LOC100216870 [K14484]
- 100216941: putative snRK/SAPK family protein kinase [K14498; EC 2.7.11.1]
- 100217045: uncharacterized protein LOC100217045 precursor [K14490]
- 100217114: uncharacterized protein LOC100217114 [K02183]
- 100217138: SAUR30-auxin-responsive SAUR family member [K14488]
- 100217201: ethylene receptor [K14509; EC 2.7.13.-]
- 100217235: RR1-Corn type-A response regulator [K14492]
- 100217278: uncharacterized protein LOC100217278 [K13412; EC 2.7.11.1]
- 100217305: uncharacterized protein LOC100217305 [K14431]
- 100272353: uncharacterized protein LOC100272353 [K20536; EC 2.7.11.24]
- 100272504: uncharacterized protein LOC100272504 [K14484]
- 100272511: uncharacterized protein LOC100272511 [K14486]
- 100272577: IAA23-auxin-responsive Aux/IAA family member [K14484]
- 100272716: uncharacterized protein LOC100272716 [K16903; EC 2.6.1.99]
- 100272726: uncharacterized protein LOC100272726 [K14508]
- PRMS (100272820): pathogenesis-related protein PRMS precursor [K13449]
- 100272864: uncharacterized protein LOC100272864 [K14496]
- 100272925: uncharacterized protein LOC100272925 [K16189]
- 100272950: uncharacterized protein LOC100272950 [K14431]
- 100272954: uncharacterized protein LOC100272954 precursor [K27625; EC 2.7.11.1, 4.6.1.2]
- 100273048: CAPIP1 [K14496]
- 100273108: uncharacterized protein LOC100273108 [K13464]
- 100273242: uncharacterized protein LOC100273242 [K14484]
- 100273485: putative protein kinase superfamily protein [K14500; EC 2.7.11.1]
- 100273501: auxin response factor 4 [K14486]
- 100273512: probable protein phosphatase 2C 8 [K14497; EC 3.1.3.16]
- 100273544: uncharacterized protein LOC100273544 [K14486]
- 100273679: two-component response regulator ARR3 [K14492]
- 100273694: uncharacterized protein LOC100273694 [K14496]
- 100273821: uncharacterized protein LOC100273821 [K14484]
- 100273840: uncharacterized protein LOC100273840 [K13412; EC 2.7.11.1]
- 100274089: uncharacterized protein LOC100274089 [K14431]
- 100274111: uncharacterized protein LOC100274111 [K14503]
- 100274141: uncharacterized protein LOC100274141 [K14484]
- 100274148: uncharacterized protein LOC100274148 [K14431]
- 100274370: putative tify domain/CCT motif transcription factor family protein [K13464]
- 100274454: ETHYLENE INSENSITIVE 3-like 5 protein [K14514]
- 100274512: uncharacterized protein LOC100274512 [K14498; EC 2.7.11.1]
- 100274564: auxin response factor [K14486]
- 100274569: uncharacterized protein LOC100274569 isoform 1 [K14484]
- 100274571: uncharacterized protein LOC100274571 [K14486]
- 100274580: uncharacterized protein LOC100274580 [K14484]
- 100274679: uncharacterized protein LOC100274679 [K14496]
- 100275133: uncharacterized protein LOC100275133 [K13464]
- 100276383: uncharacterized protein LOC100276383 [K13464]
- 100276585: uncharacterized protein LOC100276585 [K13464]
- 100277352: putative calcium-dependent protein kinase family protein [K13412; EC 2.7.11.1]
- 100278846: transport inhibitor response 1-like protein Os04g0395600 [K27740]
- 100278982: probable serine/threonine-protein kinase BSK3 [K14500; EC 2.7.11.1]
- 100279362: uncharacterized protein LOC100279362 [K27628; EC 2.3.2.27]
- 100279375: uncharacterized protein LOC100279375 [K14484]
- 100279460: uncharacterized protein LOC100279460 [K14432]
- 100279481: uncharacterized protein LOC100279481 [K14431]
- 100279520: uncharacterized protein LOC100279520 [K14515]
- 100279578: uncharacterized protein LOC100279578 [K14497; EC 3.1.3.16]
- 100279655: uncharacterized protein LOC100279655 [K14515]
- 100279789: uncharacterized protein LOC100279789 [K14514]
- 100279873: uncharacterized protein LOC100279873 [K14431]
- 100279991: uncharacterized protein LOC100279991 [K12126]
- 100280136: Auxin response factor 16 [K14486]
- 100280173: uncharacterized protein LOC100280173 [K13463]
- 100280241: putative protein kinase superfamily protein precursor [K14500; EC 2.7.11.1]
- 100280260: Phytochrome-Interacting Factor4 [K16189]
- 100280297: uncharacterized protein LOC100280297 [K14487]
- 100280367: uncharacterized protein LOC100280367 [K14506; EC 6.3.2.52]
- 100280444: uncharacterized protein LOC100280444 [K11816; EC 1.14.13.168]
- 100280445: indole-3-acetic acid amido synthetase [K14487]
- 100280474: SAUR25 - auxin-responsive SAUR family member [K14488]
- 100280531: uncharacterized protein LOC100280531 [K13412; EC 2.7.11.1]
- 100280552: uncharacterized protein LOC100280552 [K16189]
- 100280600: IAA24 - auxin-responsive Aux/IAA family member [K14484]
- 100280693: uncharacterized protein LOC100280693 [K13412; EC 2.7.11.1]
- 100280716: uncharacterized protein LOC100280716 [K14432]
- 100280783: uncharacterized protein LOC100280783 [K14484]
- 100280805: SAUR11 - auxin-responsive SAUR family member [K14488]
- 100280849: AT-rich element binding factor 3 [K14496]
- 100280867: uncharacterized protein LOC100280867 [K14488]
- 100281003: SAUR16 - auxin-responsive SAUR family member [K14488]
- 100281007: SAUR14 - auxin-responsive SAUR family member [K14488]
- 100281015: caltractin [K02183]
- 100281022: uncharacterized protein LOC100281022 [K14490]
- 100281166: uncharacterized protein LOC100281166 [K14515]
- 100281196: regulatory protein NPR1 [K14508]
- 100281258: uncharacterized protein LOC100281258 [K14498; EC 2.7.11.1]
- 100281314: uncharacterized protein LOC100281314 precursor [K27627]
- 100281419: uncharacterized protein LOC100281419 [K16189]
- 100281448: IAA9 - auxin-responsive Aux/IAA family member [K14484]
- 100281459: uncharacterized protein LOC100281459 [K11816; EC 1.14.13.168]
- 100281468: uncharacterized protein LOC100281468 [K14497; EC 3.1.3.16]
- 100281486: MKK4 - putative MAPKK [K13413; EC 2.7.12.2]
- 100281510: uncharacterized protein LOC100281510 [K13463]
- 100281570: uncharacterized protein LOC100281570 [K11816; EC 1.14.13.168]
- 100281687: uncharacterized protein LOC100281687 [K13412; EC 2.7.11.1]
- 100281739: transport inhibitor response 1 protein [K27740]
- 100281845: SAUR25 - auxin-responsive SAUR family member [K14488]
- 100281864: uncharacterized protein LOC100281864 [K11816; EC 1.14.13.168]
- 100281868: uncharacterized protein LOC100281868 [K14496]
- 100281912: uncharacterized protein LOC100281912 [K13464]
- 100281944: SAUR55 - auxin-responsive SAUR family member [K14488]
- 100282380: phytosulfokines 2 precursor [K27627]
- 100282471: pnFL-2 [K13464]
- 100282511: ATP binding protein [K14500; EC 2.7.11.1]
- 100282558: SAUR20 - auxin-responsive SAUR family member [K14488]
- 100282637: protein kinase APK1B [K14500; EC 2.7.11.1]
- 100282657: uncharacterized protein LOC100282657 [K14497; EC 3.1.3.16]
- 100282670: uncharacterized protein LOC100282670 [K14484]
- gpm300 (100282729): uncharacterized protein LOC100282729 [K14498; EC 2.7.11.1]
- 100282757: shaggy-related protein kinase eta [K14502; EC 2.7.11.1]
- 100282971: uncharacterized protein LOC100282971 [K11816; EC 1.14.13.168]
- 100282977: uncharacterized protein LOC100282977 [K11816; EC 1.14.13.168]
- 100283034: F-box protein GID2 [K14495]
- 100283151: uncharacterized protein LOC100283151 [K13464]
- 100283200: SAUR55 - auxin-responsive SAUR family member [K14488]
- 100283283: serine/threonine-protein kinase SAPK8 [K14498; EC 2.7.11.1]
- 100283313: uncharacterized protein LOC100283313 [K14432]
- 100283352: IAA7 - auxin-responsive Aux/IAA family member [K14484]
- 100283359: two-component response regulator ARR3 [K14492]
- 100283420: uncharacterized protein LOC100283420 [K11816; EC 1.14.13.168]
- 100283578: uncharacterized protein LOC100283578 [K14432]
